Fatty acid beta-oxidation in Micromonospora jinlongensis

Class: Lipid metabolism. Proteins placed by automatic annotation (unreviewed entries).

Member: 3-hydroxyacyl-CoA dehydrogenase (EC 1.1.1.35). Genes: HNR22_004400 (A0A7Y9X4B1), HNR22_005411 (A0A7Y9X629)
  a (3S)-3-hydroxyacyl-CoA + NAD(+) = a 3-oxoacyl-CoA + NADH + H(+) [RHEA:22432]
